Thymidylate biosynthesis in Vibrio anguillarum M3

Genome GCF_000462975.1 (Gammaproteobacteria); 3 of 7 orthologous groups present.

- NrdD, Anaerobic ribonucleoside-triphosphate reductase (COG1328; EC 1.1.98.6): N175_RS14550 (WP_026028505.1, 706 aa)
- ThyA, Thymidylate synthase (COG0207; EC 2.1.1.45): N175_RS11710 (WP_013857565.1, 283 aa)
- Tmk, Thymidylate kinase (COG0125; EC 2.7.4.9): N175_RS02210 (WP_013855788.1, 476 aa), N175_RS05710 (WP_013856410.1, 214 aa)
Not found in this genome: Dcd (COG0717), Dut (COG0756), Dut2 (COG4508), ThyX (COG1351)
